Ubiquinone biosynthesis in Aeromonas sobria

Class: Cofactor biosynthesis. Proteins placed by automatic annotation (unreviewed entries).

Member: chorismate lyase (EC 4.1.3.40). Genes: ubiC (CJP16_01095, A0A2N3J8M5)
  chorismate = 4-hydroxybenzoate + pyruvate [RHEA:16505]
Member: 4-hydroxybenzoate polyprenyltransferase (EC 2.5.1.39). Genes: ubiA (CJP16_01100, A0A2N3J8Q9)
  all-trans-octaprenyl diphosphate + 4-hydroxybenzoate = 4-hydroxy-3-(all-trans-octaprenyl)benzoate + diphosphate [RHEA:27782]
Member: 2-methoxy-6-polyprenyl-1,4-benzoquinol methylase (EC 2.1.1.201); demethylmenaquinone methyltransferase (EC 2.1.1.163). Genes: ubiE (CJP16_00630, A0A2N3J9Q3)
  a 2-methoxy-6-(all-trans-polyprenyl)benzene-1,4-diol + S-adenosyl-L-methionine = a 5-methoxy-2-methyl-3-(all-trans-polyprenyl)benzene-1,4-diol + S-adenosyl-L-homocysteine + H(+) [RHEA:28286]
  a 2-demethylmenaquinol + S-adenosyl-L-methionine = a menaquinol + S-adenosyl-L-homocysteine + H(+) [RHEA:42640]
Member: 4-hydroxy-3-polyprenylbenzoate decarboxylase (EC 4.1.1.98). Genes: ubiD (CJP16_00730, A0A2N3J9J1)
  a 4-hydroxy-3-(all-trans-polyprenyl)benzoate + H(+) = a 2-(all-trans-polyprenyl)phenol + CO2 [RHEA:41680]
Member: 3-demethylubiquinol 3-O-methyltransferase (EC 2.1.1.64); 2-polyprenyl-6-hydroxyphenol methylase (EC 2.1.1.222). Genes: ubiG (CJP16_12020, A0A2N3IX95)
  a 3-demethylubiquinol + S-adenosyl-L-methionine = a ubiquinol + S-adenosyl-L-homocysteine + H(+) [RHEA:44380]
  a 3-(all-trans-polyprenyl)benzene-1,2-diol + S-adenosyl-L-methionine = a 2-methoxy-6-(all-trans-polyprenyl)phenol + S-adenosyl-L-homocysteine + H(+) [RHEA:31411]
Other members. Genes: ubiF (CJP16_16600, A0A2N3ISF4), ubiV (CJP16_13465, A0A2N3IW70), ubiU (CJP16_13460, A0A2N3IW71), ubiT (CJP16_13455, A0A2N3IW80), CJP16_08570 (A0A2N3J1G6), CJP16_08575 (A0A2N3J1J6), ubiK (CJP16_00745, A0A2N3J9K6), ubiJ (CJP16_00635, A0A2N3J9P2), ubiB (CJP16_00640, A0A2N3J9X3)
